Organism: Medicago truncatula
Source: MapMan bin assignment (PLAZA 5.0)

Genes assigned to this bin (3):
- Medtr0072s0050
- Medtr2g090095
- Medtr7g116780

MapMan bin: Protein biosynthesis > ribosome biogenesis > rRNA biosynthesis > post-transcriptional rRNA modification > pseudouridylation > H/ACA small nucleolar ribonucleoprotein (snoRNP) rRNA pseudouridylation complex > non-core component Nhp2/Naf1
Identifier: 17.1.1.2.2.1.4
Parent bin: Protein biosynthesis > ribosome biogenesis > rRNA biosynthesis > post-transcriptional rRNA modification > pseudouridylation > H/ACA small nucleolar ribonucleoprotein (snoRNP) rRNA pseudouridylation complex
